Organism: Clostridium frigidicarnis. Proteins placed by automatic annotation (unreviewed entries).

Member: tRNA-guanosine(34) preQ1 transglycosylase (EC 2.4.2.29). Genes: tgt (SAMN04488528_1002133, A0A1I0VMG6)
  7-aminomethyl-7-carbaguanine + guanosine(34) in tRNA = 7-aminomethyl-7-carbaguanosine(34) in tRNA + guanine [RHEA:24104]
Member: S-adenosylmethionine:tRNA ribosyltransferase-isomerase (EC 2.4.99.17). Genes: queA (SAMN04488528_1002132, A0A1I0VJT4)
  7-aminomethyl-7-carbaguanosine(34) in tRNA + S-adenosyl-L-methionine = epoxyqueuosine(34) in tRNA + adenine + L-methionine + 2 H(+) [RHEA:32155]

Pathway: tRNA-queuosine biosynthesis (trna modification) in Clostridium frigidicarnis.
